Methylglyoxal degradation in Sphingomonas abaci

Class: Secondary metabolite metabolism. Proteins placed by automatic annotation (unreviewed entries).

Sub-pathway: (R)-lactate from methylglyoxal
Step 2 of 2: hydroxyacylglutathione hydrolase (EC 3.1.2.6). Genes: gloB (GGQ96_002948, A0A7W7AKM3)
  an S-(2-hydroxyacyl)glutathione + H2O = a 2-hydroxy carboxylate + glutathione + H(+) [RHEA:21864]
